Lipoprotein biosynthesis (signal peptide cleavage) in Paludibacter propionicigenes WB4

Class: Protein modification. Proteins placed by automatic annotation (unreviewed entries).

Other members. Genes: lspA (Palpr_1673, E4T520)
